One subsystem of EMBL GEMs Lyngbya confervoides BDU141951, a genome-scale metabolic model of Lyngbya confervoides BDU141951: 23 reactions and 32 genes.
The model file names no subsystems; reactions are grouped by the subsystem or pathway that their identifiers have in BiGG, VMH, KEGG or MetaCyc, so a group may be only a fragment of its pathway.

- L-Aspartate + GTP + IMP → N6-(1,2-Dicarboxyethyl)-AMP + GDP + 2 H+ + Phosphate in the cytosol. Adenylosuccinate synthase (EC 6.3.4.4), encoded by WP_039729389.1 or WP_052288023.1.
- N6-(1,2-Dicarboxyethyl)-AMP ⇌ AMP + Fumarate in the cytosol. Adenylsuccinate lyase (EC 4.3.2.2), encoded by WP_039727445.1.
- (S)-2-[5-Amino-1-(5-phospho-D-ribosyl)imidazole-4-carboxamido]succinate ⇌ 5-Amino-1-(5-Phospho-D-ribosyl)imidazole-4-carboxamide + Fumarate in the cytosol. Adenylosuccinate lyase (EC 4.3.2.2), encoded by WP_039727445.1.
- 10-Formyltetrahydrofolate + 5-Amino-1-(5-Phospho-D-ribosyl)imidazole-4-carboxamide ⇌ 5-Formamido-1-(5-phospho-D-ribosyl)imidazole-4-carboxamide + 5,6,7,8-Tetrahydrofolate in the cytosol. Phosphoribosylaminoimidazolecarboxamide formyltransferase (EC 2.1.2.3), encoded by WP_039729289.1.
- H2O + IMP ⇌ 5-Formamido-1-(5-phospho-D-ribosyl)imidazole-4-carboxamide in the cytosol. IMP cyclohydrolase (EC 3.5.4.10), encoded by WP_039729289.1.
- 10-Formyltetrahydrofolate + N1-(5-Phospho-D-ribosyl)glycinamide ⇌ N2-Formyl-N1-(5-phospho-D-ribosyl)glycinamide + H+ + 5,6,7,8-Tetrahydrofolate in the cytosol. Phosphoribosylglycinamide formyltransferase (EC 2.1.2.2), encoded by WP_084607158.1.
- ATP + N2-Formyl-N1-(5-phospho-D-ribosyl)glycinamide + L-Glutamine + H2O → ADP + 2-(Formamido)-N1-(5-phospho-D-ribosyl)acetamidine + L-Glutamate + H+ + Phosphate in the cytosol. Phosphoribosylformylglycinamidine synthase (EC 6.3.5.3), encoded by WP_039725406.1 or WP_039725790.1.
- ATP + 2-(Formamido)-N1-(5-phospho-D-ribosyl)acetamidine → ADP + 5-amino-1-(5-phospho-D-ribosyl)imidazole + 2 H+ + Phosphate in the cytosol. Phosphoribosylaminoimidazole synthase (EC 6.3.3.1), encoded by WP_039726135.1.
- 5-amino-1-(5-phospho-D-ribosyl)imidazole + ATP + Bicarbonate → 5-phosphoribosyl-5-carboxyaminoimidazole + ADP + H+ + Phosphate in the cytosol. Phosphoribosylaminoimidazole carboxylase (EC 6.3.4.18), encoded by WP_039723546.1 or WP_039725613.1.
- 5-amino-1-(5-phospho-D-ribosyl)imidazole-4-carboxylate ⇌ 5-phosphoribosyl-5-carboxyaminoimidazole in the cytosol. Phosphoribosylaminoimidazole carboxylase (mutase rxn) (EC 5.4.99.18), encoded by WP_039723545.1 or WP_039725613.1.
- L-Aspartate + Carbamoyl phosphate → N-Carbamoyl-L-aspartate + H+ + Phosphate in the cytosol. Aspartate carbamoyltransferase (EC 2.1.3.2), encoded by WP_039724236.1 or WP_039729044.1.
- (S)-Dihydroorotate + H2O ⇌ N-Carbamoyl-L-aspartate + H+ in the cytosol. Dihydroorotase (EC 3.5.2.3), encoded by WP_039724542.1 or WP_039728049.1 or WP_039728246.1.
- ATP + L-Glutamine + H2O + UTP → ADP + CTP + L-Glutamate + 2 H+ + Phosphate in the cytosol. CTP synthase (glutamine) (EC 6.3.4.2), encoded by WP_044151137.1.
- (S)-Dihydroorotate + O2 → Hydrogen peroxide + Orotate in the cytosol. Dihydoorotic acid dehydrogenase  irreversible (EC 1.3.99.11), encoded by WP_039726393.1.
- Orotidine 5'-phosphate + Diphosphate ⇌ Orotate + 5-Phospho-alpha-D-ribose 1-diphosphate in the cytosol. Orotate phosphoribosyltransferase (EC 2.4.2.10), encoded by WP_039722970.1 or WP_039724576.1.
- L-Glutamine + H2O + 5-Phospho-alpha-D-ribose 1-diphosphate → L-Glutamate + Diphosphate + 5-Phospho-beta-D-ribosylamine in the cytosol. Glutamine phosphoribosyldiphosphate amidotransferase (EC 2.4.2.14), encoded by WP_039726149.1 or WP_052288109.1.
- ATP + Glycine + 5-Phospho-beta-D-ribosylamine ⇌ ADP + N1-(5-Phospho-D-ribosyl)glycinamide + H+ + Phosphate in the cytosol. Phosphoribosylglycinamide synthase (EC 6.3.4.13), encoded by WP_039725890.1 or WP_084606715.1.
- ATP + Formate + N1-(5-Phospho-D-ribosyl)glycinamide → ADP + N2-Formyl-N1-(5-phospho-D-ribosyl)glycinamide + H+ + Phosphate in the cytosol. GAR transformylase-T (EC 2.1.2.-), encoded by WP_039726919.1.
- H2O + IMP + NAD+ → H+ + NADH + Xanthosine 5'-phosphate in the cytosol. IMP dehydrogenase (EC 1.1.1.205), encoded by WP_039729638.1 or WP_052288622.1 or WP_063776125.1.
- ATP + Ammonium + Xanthosine 5'-phosphate → AMP + GMP + 2 H+ + Diphosphate in the cytosol. GMP synthase (EC 6.3.5.2), encoded by WP_039726556.1 or WP_039727222.1.
- ATP + L-Glutamine + H2O + Xanthosine 5'-phosphate → AMP + L-Glutamate + GMP + 2 H+ + Diphosphate in the cytosol. GMP synthase (EC 6.3.5.2), encoded by WP_039726556.1 or WP_039727222.1.
- H+ + Orotidine 5'-phosphate → CO2 + UMP in the cytosol. Orotidine-5'-phosphate decarboxylase (EC 4.1.1.23), encoded by WP_039728346.1.
- 5-amino-1-(5-phospho-D-ribosyl)imidazole-4-carboxylate + L-Aspartate + ATP → (S)-2-[5-Amino-1-(5-phospho-D-ribosyl)imidazole-4-carboxamido]succinate + ADP + H+ + Phosphate in the cytosol. Phosphoribosylaminoimidazolesuccinocarboxamide synthase (EC 6.3.2.6), encoded by WP_039725029.1.

Genes: WP_039727445.1, WP_039729389.1, WP_052288023.1, WP_039729289.1, WP_039723546.1, WP_039725613.1, WP_039723545.1, WP_039724236.1, WP_039729044.1, WP_044151137.1, WP_039726393.1, WP_039724542.1, WP_039728049.1, WP_039728246.1, WP_084607158.1, WP_039726919.1, WP_039726149.1, WP_052288109.1, WP_039726556.1, WP_039727222.1, WP_039729638.1, WP_052288622.1, WP_063776125.1, WP_039728346.1, WP_039722970.1, WP_039724576.1, WP_039725890.1, WP_084606715.1, WP_039726135.1, WP_039725029.1, WP_039725406.1, WP_039725790.1

Subsystem: Purine and Pyrimidine Biosynthesis